Fatty Acid Metabolism in Nocardia vermiculata NBRC 100427
Subsystem of EMBL GEMs Nocardia vermiculata NBRC 100427, a genome-scale metabolic model of Nocardia vermiculata NBRC 100427. It holds 11 reactions and 8 genes.
The model file names no subsystems; reactions are grouped by the subsystem or pathway that their identifiers have in BiGG, VMH, KEGG or MetaCyc, so a group may be only a fragment of its pathway.

1. Palmitoyl CoA desaturase  n C160CoA   n C161CoA, EC 1.14.19.1
   H+ + Nicotinamide adenine dinucleotide phosphate - reduced + O2 + Palmitoyl-CoA (n-C16:0CoA) => 2 H2O + Hexadecenoyl-CoA (n-C16:1CoA) + Nicotinamide adenine dinucleotide phosphate  (cytosol)
   Genes: WP_067873313.1

2. Stearoyl CoA desaturase  n C180CoA   n C181CoA, EC 1.14.19.1
   H+ + Nicotinamide adenine dinucleotide phosphate - reduced + O2 + Stearoyl-CoA (n-C18:0CoA) => 2 H2O + Nicotinamide adenine dinucleotide phosphate + Octadecenoyl-CoA (n-C18:1CoA)  (cytosol)
   Genes: WP_067873042.1

3. FAO10
   ATP + 9 Coenzyme A + 7 Flavin adenine dinucleotide oxidized + 8 H2O + 8 Nicotinamide adenine dinucleotide + Octadecenoate (n-C18:1) => 9 Acetyl-CoA + AMP + 7 Flavin adenine dinucleotide reduced + 8 H+ + 8 Nicotinamide adenine dinucleotide - reduced + Diphosphate  (cytosol)
   Genes: WP_067870719.1 and WP_067870720.1 and WP_067876821.1 and WP_067880798.1

4. FAO11
   ATP + 8 Coenzyme A + 6 Flavin adenine dinucleotide oxidized + 7 H2O + Hexadecenoate (n-C16:1) + 7 Nicotinamide adenine dinucleotide => 8 Acetyl-CoA + AMP + 6 Flavin adenine dinucleotide reduced + 7 H+ + 7 Nicotinamide adenine dinucleotide - reduced + Diphosphate  (cytosol)
   Genes: WP_067870719.1 and WP_067870720.1 and WP_067876821.1 and WP_067880798.1

5. Fatty acid oxidation (n-C16:0)
   ATP + 8 Coenzyme A + 7 Flavin adenine dinucleotide oxidized + 7 H2O + Hexadecanoate (n-C16:0) + 7 Nicotinamide adenine dinucleotide => 8 Acetyl-CoA + AMP + 7 Flavin adenine dinucleotide reduced + 7 H+ + 7 Nicotinamide adenine dinucleotide - reduced + Diphosphate  (cytosol)
   Genes: WP_067870719.1 and WP_067870720.1 and WP_067876821.1 and WP_067880798.1

6. Fatty acid oxidation (octadecanoate)
   ATP + 9 Coenzyme A + 8 Flavin adenine dinucleotide oxidized + 8 H2O + 8 Nicotinamide adenine dinucleotide + Octadecanoate (n-C18:0) => 9 Acetyl-CoA + AMP + 8 Flavin adenine dinucleotide reduced + 8 H+ + 8 Nicotinamide adenine dinucleotide - reduced + Diphosphate  (cytosol)
   Genes: WP_067870719.1 and WP_067870720.1 and WP_067876821.1 and WP_067880798.1

7. Fatty acid synthase  n C120, EC 2.3.1.85
   Decanoate (n-C10:0) + 3 H+ + Malonyl-CoA + 2 Nicotinamide adenine dinucleotide phosphate - reduced => CO2 + Coenzyme A + Dodecanoate (n-C12:0) + H2O + 2 Nicotinamide adenine dinucleotide phosphate  (cytosol)

8. Fatty acid synthase  n C140, EC 2.3.1.85
   Dodecanoate (n-C12:0) + 3 H+ + Malonyl-CoA + 2 Nicotinamide adenine dinucleotide phosphate - reduced => CO2 + Coenzyme A + H2O + 2 Nicotinamide adenine dinucleotide phosphate + Tetradecanoate (n-C14:0)  (cytosol)
   Genes: WP_067878893.1

9. Fatty acid oxidation (tetradecanoate)
   ATP + 7 Coenzyme A + 6 Flavin adenine dinucleotide oxidized + 6 H2O + 6 Nicotinamide adenine dinucleotide + Tetradecanoate (n-C14:0) => 7 Acetyl-CoA + AMP + 6 Flavin adenine dinucleotide reduced + 6 H+ + 6 Nicotinamide adenine dinucleotide - reduced + Diphosphate  (cytosol)
   Genes: WP_067870719.1 and WP_067870720.1 and WP_067876821.1 and WP_067880798.1

10. FAS200
   3 H+ + Malonyl-CoA + 2 Nicotinamide adenine dinucleotide phosphate - reduced + Octadecanoate (n-C18:0) => CO2 + Coenzyme A + H2O + 2 Nicotinamide adenine dinucleotide phosphate + Arachidic acid  (cytosol)

11. PLCD
   H2O + Phosphatidyl 1D myo inositol => 1,2-Diacyl-sn-glycerol (dihexadecanoyl, n-C16:0) + H+ + 1D-myo-Inositol 1-phosphate  (cytosol)
   Genes: WP_067875891.1